3-deoxy-D-manno-octulosonate biosynthesis in Fulvivirga imtechensis AK7

Class: Carbohydrate biosynthesis. Proteins placed by automatic annotation (unreviewed entries).

Sub-pathway: 3-deoxy-D-manno-octulosonate from D-ribulose 5-phosphate
Step 2 of 3: 3-deoxy-8-phosphooctulonate synthase (EC 2.5.1.55). Genes: kdsA (C900_03561, L8JP12)
  D-arabinose 5-phosphate + phosphoenolpyruvate + H2O = 3-deoxy-alpha-D-manno-2-octulosonate-8-phosphate + phosphate [RHEA:14053]
